L-threonine degradation via propanoate pathway in [Enterobacter] lignolyticus SCF1

Class: Amino-acid degradation. Proteins placed by automatic annotation (unreviewed entries).

Sub-pathway: propanoate from L-threonine
Step 1 of 4: threonine ammonia-lyase (EC 4.3.1.19); L-serine ammonia-lyase (EC 4.3.1.17). Genes: Entcl_0581 (E3G1Q3)
  L-threonine = 2-oxobutanoate + NH4(+) [RHEA:22108]
  L-serine = pyruvate + NH4(+) [RHEA:19169]
Step 4 of 4: propionate kinase (EC 2.7.2.15). Genes: tdcD (Entcl_0583, E3G1Q5)
  propanoate + ATP = propanoyl phosphate + ADP [RHEA:23148]
